Metabolism and regulation (part 2 of 2)

Organism: Brassica juncea
Source: Plant Reactome R-BJU-2744345; GO: metabolic process (GO:0008152)

Inferred computationally, by protein orthology, from the curated rice pathway; names of forms and residue numbers follow that pathway's proteins.

Genes, continued: BjuB07g51410S, BjuB07g51480S, BjuB07g51580S, BjuB07g51840S, BjuB08g00070S, BjuB08g01220S, BjuB08g01370S, BjuB08g01380S, BjuB08g02790S, BjuB08g02910S, BjuB08g03430S, BjuB08g03480S, BjuB08g03540S, BjuB08g05020S, BjuB08g05150S, BjuB08g05360S, BjuB08g06000S, BjuB08g06020S, BjuB08g06320S, BjuB08g06330S, BjuB08g06490S, BjuB08g07060S, BjuB08g07270S, BjuB08g07500S, BjuB08g07690S, BjuB08g08330S, BjuB08g08800S, BjuB08g08960S, BjuB08g08990S, BjuB08g09890S, BjuB08g10290S, BjuB08g10320S, BjuB08g11850S, BjuB08g12600S, BjuB08g12900S, BjuB08g13180S, BjuB08g14040S, BjuB08g14080S, BjuB08g14130S, BjuB08g18830S, BjuB08g20410S, BjuB08g20560S, BjuB08g21270S, BjuB08g21330S, BjuB08g21520S, BjuB08g23560S, BjuB08g23580S, BjuB08g24840S, BjuB08g25160S, BjuB08g25400S, BjuB08g25590S, BjuB08g27550S, BjuB08g28040S, BjuB08g28630S, BjuB08g29430S, BjuB08g29830S, BjuB08g32860S, BjuB08g33970S, BjuB08g34360S, BjuB08g34900S, BjuB08g34910S, BjuB08g35230S, BjuB08g35720S, BjuB08g35770S, BjuB08g36160S, BjuB08g37070S, BjuB08g37640S, BjuB08g37940S, BjuB08g38150S, BjuB08g38630S, BjuB08g38830S, BjuB08g39420S, BjuB08g39780S, BjuB08g40050S, BjuB08g40260S, BjuB08g40520S, BjuB08g41130S, BjuB08g41200S, BjuB08g41280S, BjuB08g41290S, BjuB08g42190S, BjuB08g43250S, BjuB08g43290S, BjuB08g43780S, BjuB08g44310S, BjuB08g45150S, BjuB08g46190S, BjuB08g46760S, BjuB08g46770S, BjuB08g47130S, BjuB08g47570S, BjuB08g47930S, BjuB08g48480S, BjuB08g49170S, BjuB08g49980S, BjuB08g50050S, BjuB08g50260S, BjuB08g52150S, BjuB08g52640S, BjuB08g52730S, BjuB08g52750S, BjuB08g54050S, BjuB08g54390S, BjuB08g54570S, BjuB08g54890S, BjuB08g55000S, BjuB08g55090S, BjuB08g55390S, BjuB08g55710S, BjuB08g55950S, BjuB08g55960S, BjuB08g56740S, BjuB08g57070S, BjuB08g57090S, BjuB08g57480S, BjuB08g57780S, BjuB08g57800S, BjuB08g57840S, BjuB08g57890S, BjuB08g57900S, BjuB08g58660S, BjuB08g58700S, BjuB08g58890S, BjuB08g60330S, BjuB08g60350S, BjuUnng03000S, BjuUnng03160S, BjuUnng04060S, BjuUnng04680S, BjuUnng05530S, BjuUnng07770S, BjuUnng07820S, BjuUnng11330S, BjuUnng12580S, BjuUnng13120S, BjuUnng14440S, BjuUnng16830S, BjuUnng18060S, BjuUnng18230S, BjuUnng18310S, BjuUnng18710S, BjuUnng22120S, BjuUnng22350S, BjuUnng23420S, MSAMS5
Oryza sativa Japonica Group genes: CPK13, CPK5, RBOHE, RBOHF